Metabolic network seed_Seed99287_12_796 of Salmonella typhimurium (strain LT2 / SGSC1412 / ATCC 700720): one group of reactions.

- L-Glutamine amidohydrolase (rxn00189): L-glutamine + H2O => NH4(+) + L-glutamate [cytoplasm]. Genes: peg.1613
- Nicotinamide amidohydrolase (rxn00938): nicotinamide + H2O => nicotinate + NH4(+) [cytoplasm]. Genes: peg.1374
- N2-succinyl-L-arginine iminohydrolase (decarboxylating) (rxn02927): N(2)-succinyl-L-arginine + 2 H(+) + 2 H2O => N(2)-succinyl-L-ornithine + CO2 + 2 NH4(+) [cytoplasm]. Genes: peg.1388
- N-Succinyl-LL-2,6-diaminoheptanedioate amidohydrolase (rxn01973): succinate + (2S,6S)-2,6-diaminopimelate <=> N-succinyl-(2S,6S)-2,6-diaminopimelate + H2O [cytoplasm]. Genes: peg.2621
- N-succinyl-L-glutamate amidohydrolase (rxn00291): N-succinyl-L-glutamate + H2O <=> succinate + L-glutamate [cytoplasm]. Genes: peg.1389
- Thiamin hydrolase (rxn01537): 4-amino-5-hydroxymethyl-2-methylpyrimidine + H(+) + 5-(2-hydroxyethyl)-4-methylthiazole <=> thiamine + H2O [cytoplasm]
- (S)-ureidoglycolate amidohydrolase (decarboxylating) (rxn00327): 2 H(+) + (S)-ureidoglycolate + H2O => CO2 + glyoxylate + 2 NH4(+) [cytoplasm]. Genes: peg.549
- allantoate amidinohydrolase (decarboxylating) (rxn01747): 2 H(+) + allantoate + H2O => CO2 + NH4(+) + (S)-2-ureidoglycine [cytoplasm]. Genes: peg.560
- R04336 (rxn03012): (S)-2-amino-6-oxoheptanedioate => H(+) + (S)-2,3,4,5-tetrahydrodipicolinate + H2O [cytoplasm]
- Ureidoglycine aminohydrolase (rxn03842): NH4(+) + (S)-ureidoglycolate <=> (S)-2-ureidoglycine + H2O [cytoplasm]. Genes: peg.560
- N8-acetylspermidine amidohydrolase (rxn05052): spermidine + acetate <=> N(8)-acetylspermidine + H2O [cytoplasm]
- N1-Acetylspermidine amidohydrolase (rxn01402): spermidine + acetate <=> N(1)-acetylspermidine + H2O [cytoplasm]
- 1-(5-phospho-D-ribosyl)-AMP 1,6-hydrolase (rxn02835): 1-(5-phospho-beta-D-ribosyl)-5-[(5-phospho-beta-D-ribosylamino)methylideneamino]imidazole-4-carboxamide <=> 1-(5-phospho-beta-D-ribosyl)-5'-AMP + H2O [cytoplasm]. Genes: peg.2200
- N-Formimino-L-glutamate iminohydrolase (rxn01640): N-formyl-L-glutamate + NH4(+) <=> N-formimidoyl-L-glutamate + H2O [cytoplasm]
- L-Arginine iminohydrolase (rxn00395): L-arginine + H2O => NH4(+) + L-citrulline [cytoplasm]. Genes: peg.4701
- dCTP aminohydrolase (rxn01672): H(+) + dCTP + H2O => dUTP + NH4(+) [cytoplasm]. Genes: peg.2244
- IMP 1,2-hydrolase (decyclizing) (rxn00832): IMP + H2O <=> 5-formamido-1-(5-phospho-D-ribosyl)imidazole-4-carboxamide [cytoplasm]. Genes: peg.4390
- 5,10-Methenyltetrahydrofolate 5-hydrolase (decyclizing) (rxn01211): (6R)-10-formyltetrahydrofolate + H(+) <=> (6R)-5,10-methenyltetrahydrofolate + H2O [cytoplasm]. Genes: peg.575
- 2,5-Diaminopyrimidine nucleoside triphosphate mutase (rxn03421): 2,5-diamino-6-ribosylamino-4(3H)pyrimidinone 5'-triphosphate <=> 2,5-Diamino-6-(5'-triphosphoryl-3',4'-trihydroxy-2'-oxopentyl)-amino-4-oxopyrimidine [cytoplasm]. Genes: peg.2320
- GTP 8,9-hydrolase (rxn00302): GTP + 4 H(+) + H2O => Formamidopyrimidine nucleoside triphosphate [cytoplasm]. Genes: peg.2320
- formamidopyrimidine nucleoside triphosphate amidohydrolase (rxn03419): 2,5-diamino-6-ribosylamino-4(3H)pyrimidinone 5'-triphosphate + H(+) + formate <=> Formamidopyrimidine nucleoside triphosphate + H2O [cytoplasm]. Genes: peg.2320
- CTP aminohydrolase (rxn00407): CTP + H(+) + H2O => UTP + NH4(+) [cytoplasm]. Genes: peg.2244
- Adenosine aminohydrolase (rxn01137): adenosine + H(+) + H2O => inosine + NH4(+) [cytoplasm]. Genes: peg.1546
- ATP aminohydrolase (rxn00064): ATP + H(+) + H2O => ITP + NH4(+) [cytoplasm]
- 10-Formyltetrahydrofolate amidohydrolase (rxn00691): (6R)-10-formyltetrahydrofolate + H2O => (6S)-5,6,7,8-tetrahydrofolate + H(+) + formate [cytoplasm]. Genes: peg.1852
- 5-hydroxyisourate amidohydrolase (rxn04453): (S)-5-hydroxyisourate + H2O => (S)-2-oxo-4-hydroxy-4-carboxy-5-ureidoimidazoline + H(+) [cytoplasm]
- 5-Methylcytosine aminohydrolase (rxn01025): H(+) + 5-methylcytosine + H2O => Thymine + NH4(+) [cytoplasm]. Genes: peg.3535
- 2-Amino-4-hydroxy-6-(erythro-1,2,3-trihydroxypropyl) dihydropteridine triphosphate hydrolase (rxn03174): 2,5-Diamino-6-(5'-triphosphoryl-3',4'-trihydroxy-2'-oxopentyl)-amino-4-oxopyrimidine => 7,8-Dihydroneopterin 3'-triphosphate + 3 H(+) + H2O [cytoplasm]. Genes: peg.2320
- D-glucosamine-6-phosphate aminohydrolase (ketol isomerizing) (rxn00552): alpha-D-glucosamine 6-phosphate + H2O => beta-D-fructose 6-phosphate + NH4(+) [cytoplasm]. Genes: peg.714
- gamma-L-glutamyl-L-cysteinyl-glycine:spermidine amidase (rxn01404): spermidine + glutathione <=> glutathionylspermidine + H2O [cytoplasm]. Genes: peg.3327
- 4-imidazolone-5-propanoate amidohydrolase (rxn01642): 3-(4-oxo-4,5-dihydro-1H-imidazol-5-yl)propanoic acid + H2O => H(+) + N-formimidoyl-L-glutamate [cytoplasm]. Genes: peg.820
- Cytosine aminohydrolase (rxn00717): H(+) + cytosine + H2O => Uracil + NH4(+) [cytoplasm]. Genes: peg.3535
- GTP 7,8-8,9-dihydrolase (diphosphate-forming) (rxn00300): GTP + 3 H2O => 2,5-diamino-6-hydroxy-4-(5-phosphoribosylamino)-pyrimidine + diphosphate + 2 H(+) + formate [cytoplasm]. Genes: peg.1806
- 2,5-Diamino-6-hydroxy-4-(5-phosphoribosylamino)-pyrimidine 2-aminohydrolase (rxn02475): 2,5-diamino-6-hydroxy-4-(5-phosphoribosylamino)-pyrimidine + H(+) + H2O => 5-Amino-6--5-phosphoribosylaminouracil + NH4(+) [cytoplasm]. Genes: peg.445
- GTP 7,8-8,9-dihydrolase (rxn00299): GTP + H2O => 7,8-Dihydroneopterin 3'-triphosphate + formate [cytoplasm]. Genes: peg.2320
- N-Acetyl-D-glucosamine-6-phosphate amidohydrolase (rxn01484): alpha-D-glucosamine 6-phosphate + acetate <=> N-acetyl-beta-D-glucosamine 6-phosphate + H2O [cytoplasm]. Genes: peg.713
- Cytidine aminohydrolase (rxn01368): cytidine + H(+) + H2O => uridine + NH4(+) [cytoplasm]. Genes: peg.2310
- UDP-3-O-[(3R)-3-hydroxymyristoyl]-N-acetylglucosamine amidohydrolase (rxn03146): UDP-3-O-[(3R)-3-hydroxytetradecanoyl]-N-acetyl-alpha-D-glucosamine + H2O <=> UDP-3-O-[(3R)-3-hydroxytetradecanoyl]-alpha-D-glucosamine + acetate [cytoplasm]. Genes: peg.140
- L-Asparagine amidohydrolase (rxn00342): L-asparagine + H2O => L-aspartate + NH4(+) [cytoplasm]. Genes: peg.1375 or peg.3291 or peg.3803
- N2-Acetyl-L-ornithine amidohydrolase (rxn00469): acetate + L-ornithine <=> N(2)-acetyl-L-ornithine + H2O [cytoplasm]. Genes: peg.4342
- Agmatine amidinohydrolase (rxn00858): urea + putrescine <=> agmatine + H2O [cytoplasm]. Genes: peg.3261
- Allantoin amidohydrolase (rxn01748): H(+) + allantoate <=> allantoin + H2O [cytoplasm]. Genes: peg.556
- urea-1-carboxylate amidohydrolase (rxn00002): urea-1-carboxylate + 3 H(+) + H2O => 2 CO2 + 2 NH4(+) [cytoplasm]. Genes: peg.744 and peg.745
- carbamate hydro-lyase (rxn05064): CO2 + NH4(+) <=> 2 H(+) + carbamate [cytoplasm]
- Deoxyadenosine aminohydrolase (rxn01858): H(+) + 2'-deoxyadenosine + H2O => NH4(+) + 2'-deoxyinosine [cytoplasm]. Genes: peg.1546
- Deoxycytidine aminohydrolase (rxn01800): H(+) + 2'-deoxycytidine + H2O => 2'-deoxyuridine + NH4(+) [cytoplasm]. Genes: peg.2310
- (S)-dihydroorotate amidohydrolase (rxn01465): (S)-dihydroorotate + H2O <=> N-carbamoyl-L-aspartate + H(+) [cytoplasm]. Genes: peg.1231
- N-Formimino-L-glutamate formiminohydrolase (rxn01639): formamide + L-glutamate => N-formimidoyl-L-glutamate + H2O [cytoplasm]. Genes: peg.821

Group: Hydrolases: acting on carbon-nitrogen bonds, other than peptide bonds (EC 3.5)
